Pathway: Purine metabolism - Devosia rhodophyticola
KEGG pathway drp00230
Organism: Devosia rhodophyticola (Prokaryotes > Bacteria > Alphaproteobacteria > Devosia)
Genes are placed on KEGG's reference pathway by orthology. The organism may not use every step.
Class: Metabolism > Nucleotide metabolism

## Adenine ribonucleotide degradation, AMP => Urate (module M00958, complete in this genome)
Step 1: AMP => IMP. Reaction R00181. No gene is listed for this step.
Step 2: IMP => Inosine. IMP + H2O <=> Inosine + Orthophosphate (R01126, EC 3.1.3.5). Catalysed by 5'/3'-nucleotidase: surE (PSQ90_16180); 5'-nucleotidase / UDP-sugar diphosphatase: PSQ90_12045.
Step 3: From the substrate of step 1: AMP => Adenosine. AMP + H2O <=> Adenosine + Orthophosphate (R00183, EC 3.1.3.5). Catalysed by 5'/3'-nucleotidase: surE; 5'-nucleotidase / UDP-sugar diphosphatase: PSQ90_12045.
Step 4: Adenosine => Inosine. Adenosine + H2O <=> Inosine + Ammonia (R01560, EC 3.5.4.4). Catalysed by purine-nucleoside/S-methyl-5'-thioadenosine phosphorylase / adenosine deaminase: pgeF (PSQ90_12345).
Step 5: Inosine <=> Hypoxanthine. Inosine + Orthophosphate <=> Hypoxanthine + alpha-D-Ribose 1-phosphate (R01863, EC 2.4.2.1). Catalysed by purine-nucleoside phosphorylase: PSQ90_04860; purine-nucleoside phosphorylase: deoD (PSQ90_08775); purine-nucleoside/S-methyl-5'-thioadenosine phosphorylase / adenosine deaminase: pgeF.
Step 6: Hypoxanthine => Xanthine. Hypoxanthine + NAD+ + H2O <=> Xanthine + NADH + H+ (R01768, EC 1.17.1.4). Catalysed by xanthine dehydrogenase small subunit: xdhA (PSQ90_12120); xanthine dehydrogenase large subunit: xdhB (PSQ90_12125).
Step 7: Xanthine => Urate. Xanthine + NAD+ + H2O <=> Urate + NADH + H+ (R02103, EC 1.17.1.4). Catalysed by xanthine dehydrogenase small subunit: xdhA; xanthine dehydrogenase large subunit: xdhB.

## Guanine ribonucleotide biosynthesis, IMP => GDP,GTP (module M00050, complete in this genome)
Step 1: IMP => Xanthosine 5'-phosphate. IMP + NAD+ + H2O <=> Xanthosine 5'-phosphate + NADH + H+ (R01130, EC 1.1.1.205). Catalysed by IMP dehydrogenase: guaB (PSQ90_01330).
Step 2: Xanthosine 5'-phosphate => GMP. ATP + Xanthosine 5'-phosphate + Ammonia <=> AMP + Diphosphate + GMP (R01230, EC 6.3.5.2). Catalysed by GMP synthase (glutamine-hydrolysing): guaA (PSQ90_01310). Alternatively: ATP + Xanthosine 5'-phosphate + L-Glutamine + H2O <=> AMP + Diphosphate + GMP + L-Glutamate (R01231, EC 6.3.5.2). Catalysed by GMP synthase (glutamine-hydrolysing): guaA.
Step 3: GMP <=> GDP. ATP + GMP <=> ADP + GDP (R00332, EC 2.7.4.8). Catalysed by guanylate kinase: gmk (PSQ90_15210).
Step 4: GDP <=> GTP. ATP + GDP <=> ADP + GTP (R00330, EC 2.7.4.6). Catalysed by nucleoside-diphosphate kinase: ndk (PSQ90_15270).

## Adenine ribonucleotide biosynthesis, IMP => ADP,ATP (module M00049, complete in this genome)
Step 1: IMP => N6-(1,2-Dicarboxyethyl)-AMP. GTP + IMP + L-Aspartate <=> GDP + Orthophosphate + N6-(1,2-Dicarboxyethyl)-AMP (R01135, EC 6.3.4.4). Catalysed by adenylosuccinate synthase: PSQ90_11595.
Step 2: N6-(1,2-Dicarboxyethyl)-AMP => AMP. N6-(1,2-Dicarboxyethyl)-AMP <=> Fumarate + AMP (R01083, EC 4.3.2.2). Catalysed by adenylosuccinate lyase: purB (PSQ90_14480).
Step 3: AMP <=> ADP. ATP + AMP <=> 2 ADP (R00127, EC 2.7.4.3). Catalysed by adenylate kinase: PSQ90_00340.
Step 4: ADP <=> ATP. ATP + NDP <=> ADP + Nucleoside triphosphate (R00331, EC 2.7.4.6). Catalysed by nucleoside-diphosphate kinase: ndk.

## Guanine ribonucleotide degradation, GMP => Urate (module M00959, complete in this genome)
Step 1: GMP => Guanosine. GMP + H2O <=> Guanosine + Orthophosphate (R01227, EC 3.1.3.5). Catalysed by 5'/3'-nucleotidase: surE; 5'-nucleotidase / UDP-sugar diphosphatase: PSQ90_12045.
Step 2: Guanosine <=> Guanine. Guanosine + Orthophosphate <=> Guanine + alpha-D-Ribose 1-phosphate (R02147, EC 2.4.2.1). Catalysed by purine-nucleoside phosphorylase: PSQ90_04860; purine-nucleoside phosphorylase: deoD; purine-nucleoside/S-methyl-5'-thioadenosine phosphorylase / adenosine deaminase: pgeF.
Step 3: Guanine => Xanthine. Guanine + H2O <=> Xanthine + Ammonia (R01676, EC 3.5.4.3). Catalysed by guanine deaminase: guaD (PSQ90_12160).
Step 4: Xanthine => Urate. Reaction R02103 (xdhA, xdhB), as in step 7 of module M00958.

## De novo purine biosynthesis, PRPP + glutamine => IMP (module M00048, partly present)
Step 1: 5-Phospho-alpha-D-ribose 1-diphosphate + L-Glutamine => 5-Phosphoribosylamine. Reaction R01072. No gene is listed for this step.
Step 2: 5-Phosphoribosylamine => 5'-Phosphoribosylglycinamide. ATP + 5-Phosphoribosylamine + Glycine <=> ADP + Orthophosphate + 5'-Phosphoribosylglycinamide (R04144, EC 6.3.4.13). Catalysed by phosphoribosylamine---glycine ligase: purD (PSQ90_03680).
Step 3: 5'-Phosphoribosylglycinamide => 5'-Phosphoribosyl-N-formylglycinamide. 10-Formyltetrahydrofolate + 5'-Phosphoribosylglycinamide <=> Tetrahydrofolate + 5'-Phosphoribosyl-N-formylglycinamide (R04325, EC 2.1.2.2). Catalysed by phosphoribosylglycinamide formyltransferase 1: purN (PSQ90_16260).
Step 4: 5'-Phosphoribosyl-N-formylglycinamide => 2-(Formamido)-N1-(5'-phosphoribosyl)acetamidine. ATP + 5'-Phosphoribosyl-N-formylglycinamide + L-Glutamine + H2O <=> ADP + Orthophosphate + 2-(Formamido)-N1-(5'-phosphoribosyl)acetamidine + L-Glutamate (R04463, EC 6.3.5.3). Catalysed by phosphoribosylformylglycinamidine synthase subunit PurS: purS (PSQ90_14445); phosphoribosylformylglycinamidine synthase subunit PurQ / glutaminase: purQ (PSQ90_14435); phosphoribosylformylglycinamidine synthase subunit PurL: purL (PSQ90_14425).
Step 5: 2-(Formamido)-N1-(5'-phosphoribosyl)acetamidine => Aminoimidazole ribotide. ATP + 2-(Formamido)-N1-(5'-phosphoribosyl)acetamidine <=> ADP + Orthophosphate + Aminoimidazole ribotide (R04208, EC 6.3.3.1). Catalysed by phosphoribosylformylglycinamidine cyclo-ligase: purM (PSQ90_16265).
Step 6: Aminoimidazole ribotide => 5-Carboxyamino-1-(5-phospho-D-ribosyl)imidazole. ATP + Aminoimidazole ribotide + HCO3- <=> ADP + Orthophosphate + 5-Carboxyamino-1-(5-phospho-D-ribosyl)imidazole (R07404, EC 6.3.4.18). Catalysed by 5-(carboxyamino)imidazole ribonucleotide synthase: PSQ90_11325.
Step 7: 5-Carboxyamino-1-(5-phospho-D-ribosyl)imidazole <=> 1-(5-Phospho-D-ribosyl)-5-amino-4-imidazolecarboxylate (R07405, EC 5.4.99.18). Catalysed by 5-(carboxyamino)imidazole ribonucleotide mutase: purE (PSQ90_11330).
Step 8: 1-(5-Phospho-D-ribosyl)-5-amino-4-imidazolecarboxylate <=> 1-(5'-Phosphoribosyl)-5-amino-4-(N-succinocarboxamide)-imidazole. ATP + 1-(5-Phospho-D-ribosyl)-5-amino-4-imidazolecarboxylate + L-Aspartate <=> ADP + Orthophosphate + 1-(5'-Phosphoribosyl)-5-amino-4-(N-succinocarboxamide)-imidazole (R04591, EC 6.3.2.6). Catalysed by phosphoribosylaminoimidazole-succinocarboxamide synthase: PSQ90_14450.
Step 9: 1-(5'-Phosphoribosyl)-5-amino-4-(N-succinocarboxamide)-imidazole <=> 1-(5'-Phosphoribosyl)-5-amino-4-imidazolecarboxamide. 1-(5'-Phosphoribosyl)-5-amino-4-(N-succinocarboxamide)-imidazole <=> Fumarate + 1-(5'-Phosphoribosyl)-5-amino-4-imidazolecarboxamide (R04559, EC 4.3.2.2). Catalysed by adenylosuccinate lyase: purB.
Step 10: 1-(5'-Phosphoribosyl)-5-amino-4-imidazolecarboxamide => 1-(5'-Phosphoribosyl)-5-formamido-4-imidazolecarboxamide. Reaction R04560 or R06975. No gene is listed for this step.
Step 11: 1-(5'-Phosphoribosyl)-5-formamido-4-imidazolecarboxamide <=> IMP. Reaction R01127. No gene is listed for this step.

## Purine degradation, xanthine => urea (module M00546, partly present)
Step 1: Xanthine => Urate. Reaction R02103 (xdhA, xdhB), as in step 7 of module M00958.
Step 2: Urate => 5-Hydroxyisourate. Reaction R02106 or R09514. No gene is listed for this step.
Step 3: 5-Hydroxyisourate => 5-Hydroxy-2-oxo-4-ureido-2,5-dihydro-1H-imidazole-5-carboxylate. 5-Hydroxyisourate + H2O <=> 5-Hydroxy-2-oxo-4-ureido-2,5-dihydro-1H-imidazole-5-carboxylate (R06601, EC 3.5.2.17). Catalysed by 5-hydroxyisourate hydrolase: uraH (PSQ90_12115).
Step 4: 5-Hydroxy-2-oxo-4-ureido-2,5-dihydro-1H-imidazole-5-carboxylate => (S)-Allantoin. Reaction R06604. No gene is listed for this step.
Step 5: (S)-Allantoin <=> Allantoate. (S)-Allantoin + H2O <=> Allantoate (R02425, EC 3.5.2.5). Catalysed by allantoinase: puuE (PSQ90_12110).
Step 6: Allantoate <=> Urea. Allantoate + H2O <=> (S)-Ureidoglycolate + Urea (R02422, EC 3.5.3.4). Catalysed by allantoicase: alc (PSQ90_12105).

## Further reactions
* D-Ribose 5-phosphate => 5-Phospho-alpha-D-ribose 1-diphosphate. ATP + D-Ribose 5-phosphate <=> AMP + 5-Phospho-alpha-D-ribose 1-diphosphate (R01049, EC 2.7.6.1). Catalysed by ribose-phosphate pyrophosphokinase: PSQ90_12340.
* 1-(5'-Phosphoribosyl)-5-amino-4-imidazolecarboxamide <=> 5-Amino-4-imidazolecarboxyamide. 1-(5'-Phosphoribosyl)-5-amino-4-imidazolecarboxamide + Diphosphate <=> 5-Amino-4-imidazolecarboxyamide + 5-Phospho-alpha-D-ribose 1-diphosphate (R04378, EC 2.4.2.7). Catalysed by adenine phosphoribosyltransferase: PSQ90_12275.
* AMP => Adenine. AMP + H2O <=> Adenine + D-Ribose 5-phosphate (R00182, EC 3.2.2.4). Catalysed by AMP nucleosidase: PSQ90_16490.
* Adenine => Hypoxanthine. Adenine + H2O <=> Hypoxanthine + Ammonia (R01244, EC 3.5.4.2). Catalysed by adenine deaminase: ade (PSQ90_12170).
* Adenine <=> Deoxyadenosine. Deoxyadenosine + Orthophosphate <=> Adenine + 2-Deoxy-D-ribose 1-phosphate (R02557, EC 2.4.2.1). Catalysed by purine-nucleoside phosphorylase: PSQ90_04860; purine-nucleoside phosphorylase: deoD.
* dAMP <=> dADP. ATP + dAMP <=> ADP + dADP (R01547, EC 2.7.4.3). Catalysed by adenylate kinase: PSQ90_00340.
* dADP <=> dATP. ATP + dADP <=> ADP + dATP (R01137, EC 2.7.4.6). Catalysed by nucleoside-diphosphate kinase: ndk.
* dAMP <=> Deoxyadenosine. dAMP + H2O <=> Deoxyadenosine + Orthophosphate (R02088, EC 3.1.3.5, 3.1.3.89). Catalysed by 5'/3'-nucleotidase: surE; 5'-nucleotidase: PSQ90_12550; 5'-nucleotidase / UDP-sugar diphosphatase: PSQ90_12045.
* Deoxyinosine <=> Hypoxanthine. Deoxyinosine + Orthophosphate <=> Hypoxanthine + 2-Deoxy-D-ribose 1-phosphate (R02748, EC 2.4.2.1). Catalysed by purine-nucleoside phosphorylase: PSQ90_04860; purine-nucleoside phosphorylase: deoD.
* AMP <=> Adenine. AMP + Diphosphate <=> Adenine + 5-Phospho-alpha-D-ribose 1-diphosphate (R00190, EC 2.4.2.7). Catalysed by adenine phosphoribosyltransferase: PSQ90_12275.
* Adenosine <=> Adenine. Adenosine + Orthophosphate <=> Adenine + alpha-D-Ribose 1-phosphate (R01561, EC 2.4.2.1). Catalysed by purine-nucleoside phosphorylase: PSQ90_04860; purine-nucleoside phosphorylase: deoD; purine-nucleoside/S-methyl-5'-thioadenosine phosphorylase / adenosine deaminase: pgeF.
* Xanthine => Xanthosine 5'-phosphate. Xanthosine 5'-phosphate + Diphosphate <=> Xanthine + 5-Phospho-alpha-D-ribose 1-diphosphate (R02142, EC 2.4.2.22). Catalysed by xanthine phosphoribosyltransferase: gpt (PSQ90_14515).
* Xanthosine 5'-phosphate => Xanthosine. Xanthosine 5'-phosphate + H2O <=> Xanthosine + Orthophosphate (R02719, EC 3.1.3.5). Catalysed by 5'/3'-nucleotidase: surE; 5'-nucleotidase / UDP-sugar diphosphatase: PSQ90_12045.
* Xanthosine <=> Xanthine. Xanthosine + Orthophosphate <=> Xanthine + alpha-D-Ribose 1-phosphate (R02297, EC 2.4.2.1). Catalysed by purine-nucleoside phosphorylase: PSQ90_04860; purine-nucleoside phosphorylase: deoD.
* (S)-Ureidoglycolate <=> Urea + Glyoxylate. (S)-Ureidoglycolate <=> Glyoxylate + Urea (R00776, EC 4.3.2.3). Catalysed by ureidoglycolate lyase: PSQ90_01775, PSQ90_12100; ureidoglycolate lyase: PSQ90_10900.
* Urea => HCO3- + Ammonia. Urea + 2 H2O <=> HCO3- + 2 Ammonia (R13420, EC 3.5.1.5). Catalysed by urease subunit beta: PSQ90_13540; urease subunit gamma: PSQ90_13545.
* ATP => AMP. ATP + H2O <=> AMP + Diphosphate (R00087, EC 3.6.1.9). Catalysed by nucleoside triphosphate diphosphatase: mazG (PSQ90_16405).
* ATP => 3',5'-Cyclic AMP. ATP <=> 3',5'-Cyclic AMP + Diphosphate (R00089, EC 4.6.1.1). Catalysed by adenylate cyclase: PSQ90_00995.
* Guanine => GMP. GMP + Diphosphate <=> Guanine + 5-Phospho-alpha-D-ribose 1-diphosphate (R01229, EC 2.4.2.22). Catalysed by xanthine phosphoribosyltransferase: gpt.
* dGDP <=> dGTP. ATP + dGDP <=> ADP + dGTP (R01857, EC 2.7.4.6). Catalysed by nucleoside-diphosphate kinase: ndk.
* dGTP => dGMP. dGTP + H2O <=> dGMP + Diphosphate (R01855, EC 3.6.1.-). Catalysed by XTP/dITP diphosphohydrolase: PSQ90_07975.
* dGMP <=> Deoxyguanosine. dGMP + H2O <=> Deoxyguanosine + Orthophosphate (R01968, EC 3.1.3.5, 3.1.3.89). Catalysed by 5'/3'-nucleotidase: surE; 5'-nucleotidase: PSQ90_12550; 5'-nucleotidase / UDP-sugar diphosphatase: PSQ90_12045.
* dGMP <=> dGDP. ATP + dGMP <=> ADP + dGDP (R02090, EC 2.7.4.8). Catalysed by guanylate kinase: gmk.
* N6-Succino-2-amino-2'-deoxyadenylate => dZMP. N6-Succino-2-amino-2'-deoxyadenylate <=> dZMP + Fumarate (R12851, EC 4.3.2.2). Catalysed by adenylosuccinate lyase: purB.
* dZMP => dZDP. dZMP + ATP <=> dZDP + ADP (R12852, EC 2.7.4.8). Catalysed by guanylate kinase: gmk.
* dZDP => dZTP. dZDP + ATP <=> dZTP + ADP (R12853, EC 2.7.4.6). Catalysed by nucleoside-diphosphate kinase: ndk.
* Deoxyguanosine <=> Guanine. Deoxyguanosine + Orthophosphate <=> Guanine + 2-Deoxy-D-ribose 1-phosphate (R01969, EC 2.4.2.1). Catalysed by purine-nucleoside phosphorylase: PSQ90_04860; purine-nucleoside phosphorylase: deoD.
* dGTP => Deoxyguanosine. dGTP + H2O <=> Deoxyguanosine + Triphosphate (R01856, EC 3.1.5.1). Catalysed by dGTPase: PSQ90_16125.
* GTP => GMP. GTP + H2O <=> GMP + Diphosphate (R00426, EC 3.6.1.9). Catalysed by nucleoside triphosphate diphosphatase: mazG.
* GTP => Guanosine 3'-diphosphate 5'-triphosphate. ATP + GTP <=> AMP + Guanosine 3'-diphosphate 5'-triphosphate (R00429, EC 2.7.6.5). Catalysed by GTP diphosphokinase / guanosine-3',5'-bis(diphosphate) 3'-diphosphatase: PSQ90_01205.
* Guanosine 3'-diphosphate 5'-triphosphate <=> Guanosine 3',5'-bis(diphosphate). Guanosine 3'-diphosphate 5'-triphosphate + H2O <=> Guanosine 3',5'-bis(diphosphate) + Orthophosphate (R03409, EC 3.6.1.11, 3.6.1.40). Catalysed by exopolyphosphatase / guanosine-5'-triphosphate,3'-diphosphate pyrophosphatase: PSQ90_01345, PSQ90_16285.
* Guanosine 3',5'-bis(diphosphate) <=> GDP. Guanosine 3',5'-bis(diphosphate) + H2O <=> GDP + Diphosphate (R00336, EC 3.1.7.2). Catalysed by GTP diphosphokinase / guanosine-3',5'-bis(diphosphate) 3'-diphosphatase: PSQ90_01205.
* GTP => 3',5'-Cyclic GMP. GTP <=> 3',5'-Cyclic GMP + Diphosphate (R00434, EC 4.6.1.1). Catalysed by adenylate cyclase: PSQ90_00995.
* IDP <=> ITP. ATP + IDP <=> ADP + ITP (R00722, EC 2.7.4.6). Catalysed by nucleoside-diphosphate kinase: ndk.
* ITP => IMP. ITP + H2O <=> IMP + Diphosphate (R00720, EC 3.6.1.66). Catalysed by XTP/dITP diphosphohydrolase: PSQ90_07975; nucleoside triphosphate diphosphatase: mazG.
* alpha-D-Ribose 1-phosphate <=> D-Ribose 5-phosphate (R01057, EC 5.4.2.2, 5.4.2.7). Catalysed by phosphoglucomutase: PSQ90_13490; phosphopentomutase: PSQ90_04835.
* XTP => Xanthosine 5'-phosphate. XTP + H2O <=> Xanthosine 5'-phosphate + Diphosphate (R02720, EC 3.6.1.66). Catalysed by XTP/dITP diphosphohydrolase: PSQ90_07975.
* dIDP <=> dITP. ATP + dIDP <=> ADP + dITP (R03530, EC 2.7.4.6). Catalysed by nucleoside-diphosphate kinase: ndk.
* dITP => 2'-Deoxyinosine 5'-phosphate. dITP + H2O <=> 2'-Deoxyinosine 5'-phosphate + Diphosphate (R03531, EC 3.6.1.66). Catalysed by XTP/dITP diphosphohydrolase: PSQ90_07975.
* 2',3'-Cyclic AMP => 3'-AMP. 2',3'-Cyclic AMP + H2O <=> 3'-AMP (R03537, EC 3.1.4.16). Catalysed by 2',3'-cyclic-nucleotide 2'-phosphodiesterase / 3'-nucleotidase: PSQ90_12780; 2',3'-cyclic-nucleotide 2'-phosphodiesterase: PSQ90_11475.
* 3'-AMP => Adenosine. 3'-AMP + H2O <=> Adenosine + Orthophosphate (R01562, EC 3.1.3.6). Catalysed by 2',3'-cyclic-nucleotide 2'-phosphodiesterase / 3'-nucleotidase: PSQ90_12780; 5'/3'-nucleotidase: surE.
* 2',3'-Cyclic GMP => Guanosine 3'-phosphate. 2',3'-Cyclic GMP + H2O <=> Guanosine 3'-phosphate (R05135, EC 3.1.4.16). Catalysed by 2',3'-cyclic-nucleotide 2'-phosphodiesterase / 3'-nucleotidase: PSQ90_12780; 2',3'-cyclic-nucleotide 2'-phosphodiesterase: PSQ90_11475.
* Guanosine 3'-phosphate => Guanosine. Guanosine 3'-phosphate + H2O <=> Guanosine + Orthophosphate (R02148, EC 3.1.3.6). Catalysed by 2',3'-cyclic-nucleotide 2'-phosphodiesterase / 3'-nucleotidase: PSQ90_12780; 5'/3'-nucleotidase: surE.
* Sulfate => Adenylyl sulfate. ATP + Sulfate <=> Diphosphate + Adenylyl sulfate (R00529, EC 2.7.7.4). Catalysed by bifunctional enzyme CysN/CysC: cysN (PSQ90_15500).
* Adenylyl sulfate => 3'-Phosphoadenylyl sulfate. ATP + Adenylyl sulfate <=> ADP + 3'-Phosphoadenylyl sulfate (R00509, EC 2.7.1.25). Catalysed by bifunctional enzyme CysN/CysC: cysN.

## Modules complete in this genome
* Adenine ribonucleotide biosynthesis, IMP => ADP,ATP (M00049)
* Guanine ribonucleotide biosynthesis, IMP => GDP,GTP (M00050)
* PRPP biosynthesis, ribose-5P => PRPP (M00005)
* Guanine ribonucleotide degradation, GMP => Urate (M00959)
* Adenine ribonucleotide degradation, AMP => Urate (M00958)
